A KEGG organism pathway
Organism: Pirellulimonas nuda (Prokaryotes > Bacteria > Planctomycetota > Pirellulimonas)
The steps and any description are KEGG's general ones. This genome's genes are matched to them by orthology.

Reaction sequence 1:
1) D-Fructose 6-phosphate <=> D-Mannose 6-phosphate. D-Mannose 6-phosphate <=> D-Fructose 6-phosphate (R00772, EC 5.3.1.8). Catalysed by mannose-6-phosphate isomerase: gmuF (Pla175_09680).
2) D-Mannose 6-phosphate <=> D-Mannose 1-phosphate (R01818, EC 5.4.2.8). Catalysed by phosphomannomutase: algC (Pla175_48030).
3) D-Mannose 1-phosphate <=> GDP-mannose. GTP + D-Mannose 1-phosphate <=> Diphosphate + GDP-mannose (R00885, EC 2.7.7.13). Catalysed by mannose-1-phosphate guanylyltransferase: manC (Pla175_12410).
4) GDP-mannose => GDP-4-dehydro-6-deoxy-D-mannose. GDP-mannose <=> GDP-4-dehydro-6-deoxy-D-mannose + H2O (R00888, EC 4.2.1.47). Catalysed by GDPmannose 4,6-dehydratase: gmd (Pla175_49300).
5) GDP-4-dehydro-6-deoxy-D-mannose => GDP-4-amino-4,6-dideoxy-alpha-D-mannose. GDP-4-amino-4,6-dideoxy-alpha-D-mannose + 2-Oxoglutarate <=> GDP-4-dehydro-6-deoxy-D-mannose + L-Glutamate (R10460, EC 2.6.1.102). Catalysed by perosamine synthetase: epsN (Pla175_39230).

Reaction sequence 2:
1) alpha-D-Galactose => alpha-D-Galactose 1-phosphate. ATP + alpha-D-Galactose <=> ADP + alpha-D-Galactose 1-phosphate (R01092, EC 2.7.1.6). Catalysed by galactokinase: galK (Pla175_08380).
2) alpha-D-Galactose 1-phosphate <=> UDP-alpha-D-galactose. UDP-glucose + alpha-D-Galactose 1-phosphate <=> D-Glucose 1-phosphate + UDP-alpha-D-galactose (R00955, EC 2.7.7.12). Catalysed by UDPglucose--hexose-1-phosphate uridylyltransferase: galT (Pla175_02830).

Reaction sequence 3:
1) UDP-glucose => UDP-glucuronate. UDP-glucose + H2O + 2 NAD+ <=> UDP-glucuronate + 2 NADH + 2 H+ (R00286, EC 1.1.1.22). Catalysed by UDPglucose 6-dehydrogenase: tuaD (Pla175_41130).
2) UDP-glucuronate <=> UDP-D-galacturonate (R01385, EC 5.1.3.6). Catalysed by UDP-glucuronate 4-epimerase: Pla175_05940.

Reaction sequence 4 (genes listed for only part of it):
1) alpha-D-Glucose => alpha-D-Glucose 6-phosphate. ATP + alpha-D-Glucose <=> ADP + alpha-D-Glucose 6-phosphate (R01786, EC 2.7.1.2). Catalysed by glucokinase: nagK (Pla175_09210), glcK (Pla175_46580).
2) alpha-D-Glucose 6-phosphate <=> D-Glucose 1-phosphate. D-Glucose 1-phosphate <=> alpha-D-Glucose 6-phosphate (R00959, EC 5.4.2.2). Catalysed by phosphoglucomutase: pgcA (Pla175_44270).
3) D-Glucose 1-phosphate <=> UDP-glucose. Reaction R00289. No gene is listed for this step.

Reaction sequence 5 (genes listed for only part of it):
1) D-Fructose 6-phosphate => D-Glucosamine 6-phosphate. L-Glutamine + D-Fructose 6-phosphate <=> L-Glutamate + D-Glucosamine 6-phosphate (R00768, EC 2.6.1.16). Catalysed by glutamine---fructose-6-phosphate transaminase (isomerizing): glmS_2 (Pla175_47550).
2) D-Glucosamine 6-phosphate => N-Acetyl-D-glucosamine 6-phosphate. Reaction R02058. No gene is listed for this step.
3) N-Acetyl-D-glucosamine 6-phosphate <=> N-Acetyl-alpha-D-glucosamine 1-phosphate. Reaction R08193. No gene is listed for this step.
4) N-Acetyl-alpha-D-glucosamine 1-phosphate => UDP-N-acetyl-alpha-D-glucosamine. UTP + N-Acetyl-alpha-D-glucosamine 1-phosphate <=> Diphosphate + UDP-N-acetyl-alpha-D-glucosamine (R00416, EC 2.7.7.23). Catalysed by UDP-N-acetylglucosamine/UDP-N-acetylgalactosamine diphosphorylase: Pla175_12270; UDP-N-acetylglucosamine pyrophosphorylase: glmU (Pla175_10780).

Further reactions:
  UDP-N-acetyl-3-(1-carboxyvinyl)-D-glucosamine => UDP-N-acetylmuramate. UDP-N-acetylmuramate + NAD+ <=> UDP-N-acetyl-3-(1-carboxyvinyl)-D-glucosamine + NADH + H+ (R03191, EC 1.3.1.98). Catalysed by UDP-N-acetylmuramate dehydrogenase: murB (Pla175_34540).
  UDP-N-acetyl-3-(1-carboxyvinyl)-D-glucosamine => UDP-N-acetylmuramate. UDP-N-acetylmuramate + NADP+ <=> UDP-N-acetyl-3-(1-carboxyvinyl)-D-glucosamine + NADPH + H+ (R03192, EC 1.3.1.98). Catalysed by UDP-N-acetylmuramate dehydrogenase: murB.
  N-Acetyl-alpha-D-galactosamine 1-phosphate <=> UDP-N-acetyl-D-galactosamine. UTP + N-Acetyl-alpha-D-galactosamine 1-phosphate <=> Diphosphate + UDP-N-acetyl-D-galactosamine (R10183, EC 2.7.7.83). Catalysed by UDP-N-acetylglucosamine/UDP-N-acetylgalactosamine diphosphorylase: Pla175_12270.
  1,6-Anhydro-N-acetyl-beta-muramate => N-Acetylmuramic acid 6-phosphate. ATP + 1,6-Anhydro-N-acetyl-beta-muramate + H2O <=> ADP + N-Acetylmuramic acid 6-phosphate (R12755, EC 2.7.1.170). Catalysed by anhydro-N-acetylmuramic acid kinase: anmK (Pla175_18770).
  UDP-glucuronate => UDP-D-xylose. UDP-glucuronate <=> UDP-D-xylose + CO2 (R01384, EC 4.1.1.35). Catalysed by UDP-glucuronate decarboxylase: Pla175_05950.
  UDP-glucose <=> UDP-alpha-D-galactose (R00291, EC 5.1.3.2). Catalysed by UDP-glucose 4-epimerase: Pla175_45670, galE_1 (Pla175_04070), Pla175_27370.
  D-Glucosamine 6-phosphate => D-Fructose 6-phosphate. D-Glucosamine 6-phosphate + H2O <=> D-Fructose 6-phosphate + Ammonia (R00765, EC 3.5.99.6). Catalysed by glucosamine-6-phosphate deaminase: nagB_1 (Pla175_30860), nagB_2 (Pla175_39490).
  UDP-N-acetyl-alpha-D-glucosamine <=> UDP-N-acetyl-D-galactosamine (R00418, EC 5.1.3.7). Catalysed by UDP-N-acetylglucosamine/UDP-N-acetyl-alpha-D-glucosaminouronate 4-epimerase: Pla175_45670.
  UDP-N-acetyl-alpha-D-glucosamine <=> UDP-N-acetyl-D-mannosamine (R00420, EC 5.1.3.14). Catalysed by UDP-N-acetylglucosamine 2-epimerase (non-hydrolysing): wecB (Pla175_01790).
  Chitin => N-Acetyl-D-glucosamine. Chitin + H2O <=> N-Acetyl-D-glucosamine + Chitin (R01206, EC 3.2.1.14). Catalysed by chitinase: chiA1 (Pla175_07250).
  N-Acetyl-D-glucosamine 6-phosphate => D-Glucosamine 6-phosphate. N-Acetyl-D-glucosamine 6-phosphate + H2O <=> D-Glucosamine 6-phosphate + Acetate (R02059, EC 3.5.1.25). Catalysed by N-acetylglucosamine-6-phosphate deacetylase: nagA_1 (Pla175_30830).
  Chitin => Chitobiose. Chitin + H2O <=> Chitobiose + Chitin (R02334, EC 3.2.1.14). Catalysed by chitinase: chiA1.
  Chitobiose => N-Acetyl-D-glucosamine. Chitobiose + H2O <=> 2 N-Acetyl-D-glucosamine (R00022, EC 3.2.1.52). Catalysed by beta-N-acetylhexosaminidase: ybbD (Pla175_18900).
  N-Acetylmuramic acid 6-phosphate <=> N-Acetyl-D-glucosamine 6-phosphate. (R)-Lactate + N-Acetyl-D-glucosamine 6-phosphate <=> N-Acetylmuramic acid 6-phosphate + H2O (R08555, EC 4.2.1.126). Catalysed by N-acetylmuramic acid 6-phosphate etherase: murQ (Pla175_18790).
  alpha-D-Glucose 6-phosphate <=> beta-D-Fructose 6-phosphate (R02740, EC 5.3.1.9). Catalysed by glucose-6-phosphate isomerase: pgi (Pla175_09410).
  alpha-D-Glucose 6-phosphate <=> D-Fructose 6-phosphate (R13199, EC 5.3.1.9). Catalysed by glucose-6-phosphate isomerase: pgi.
  D-Glucose 1-phosphate <=> ADP-glucose. ATP + D-Glucose 1-phosphate <=> Diphosphate + ADP-glucose (R00948, EC 2.7.7.27). Catalysed by glucose-1-phosphate adenylyltransferase: glgC_1 (Pla175_41810), glgC_2 (Pla175_52120).
  D-Glucose 1-phosphate <=> CDP-glucose. CTP + D-Glucose 1-phosphate <=> Diphosphate + CDP-glucose (R00956, EC 2.7.7.33). Catalysed by glucose-1-phosphate cytidylyltransferase: rfbF (Pla175_27150).
  1,4-beta-D-Xylan => D-Xylose. D-Xylose + 1,4-beta-D-Xylan <=> 1,4-beta-D-Xylan + H2O (R01433, EC 3.2.1.37). Catalysed by xylan 1,4-beta-xylosidase: xynB_1 (Pla175_17990).
  Arabinan => L-Arabinose. Arabinan + H2O <=> Arabinan + L-Arabinose (R01762, EC 3.2.1.55). Catalysed by alpha-L-arabinofuranosidase: abf2 (Pla175_31820).
  GDP-mannose <=> GDP-L-galactose (R00889, EC 5.1.3.18). Catalysed by GDP-D-mannose 3', 5'-epimerase: chmD (Pla175_49290).
  GDP-mannose <=> GDP-L-gulose (R07672, EC 5.1.3.18). Catalysed by GDP-D-mannose 3', 5'-epimerase: chmD.
  D-Fructose => D-Fructose 6-phosphate. ATP + D-Fructose <=> ADP + D-Fructose 6-phosphate (R00760, EC 2.7.1.4). Catalysed by fructokinase: kdgK_1 (Pla175_10620).

Compounds on the reference map, across all species:
UDP-glucose; D-Glucose; UDP-N-acetyl-alpha-D-glucosamine; UDP-alpha-D-galactose; D-Fructose 6-phosphate; D-Fructose; GDP-mannose; D-Glucose 1-phosphate; CMP-N-acetylneuraminate; N-Acetyl-D-glucosamine; D-Mannose; UDP-glucuronate; D-Xylose; UDP-D-xylose; D-Glucuronate; UDP-N-acetyl-D-galactosamine; D-Arabinose; L-Arabinose; alpha-D-Glucose; N-Acetylneuraminate; D-Mannose 6-phosphate; GDP-L-fucose; D-Glucosamine; D-Galacturonate; D-Glucosamine 6-phosphate; N-Acetyl-D-glucosamine 6-phosphate; GDP-glucose; alpha-D-Galactose 1-phosphate; Chitin; ADP-glucose; CDP-glucose; UDP-D-galacturonate; D-Mannose 1-phosphate; N-Acetyl-D-mannosamine; alpha-D-Glucose 6-phosphate; Pectin; Chitosan; UDP-L-arabinose; GDP-D-mannuronate; alpha-D-Galactose; Ferricytochrome b5; Ferrocytochrome b5; L-Fucose; UDP-N-acetylmuramate; N-Acetyl-D-galactosamine; UDP-N-acetyl-D-mannosamine; CDP-4-dehydro-6-deoxy-D-glucose; GDP-4-dehydro-6-deoxy-D-mannose; UDP-apiose; Chitobiose; CDP-abequose; UDP-L-rhamnose; GDP-L-galactose; 1,4-beta-D-Xylan; Arabinan; N-Acetylmuramate; GDP-6-deoxy-D-talose; L-Fucose 1-phosphate; GDP-6-deoxy-D-mannose; N-Glycoloyl-neuraminate; CDP-3,6-dideoxy-D-glucose; CDP-3,6-dideoxy-D-mannose; CMP-N-glycoloylneuraminate; UDP-alpha-D-galactofuranose; beta-L-Arabinose 1-phosphate; 1-Phospho-alpha-D-galacturonate; UDP-4-dehydro-6-deoxy-D-glucose; N-Acetyl-D-mannosamine 6-phosphate; CDP-4-dehydro-3,6-dideoxy-D-glucose; N-Acetyl-alpha-D-glucosamine 1-phosphate; UDP-N-acetyl-2-amino-2-deoxy-D-glucuronate; UDP-2-acetamido-4-dehydro-2,6-dideoxyglucose; UDP-2-acetamido-4-amino-2,4,6-trideoxy-alpha-D-glucose; UDP-N-acetyl-3-(1-carboxyvinyl)-D-glucosamine; D-Glucuronate 1-phosphate; D-Glucosaminide; alpha-D-Glucosamine 1-phosphate; UDP-N-acetyl-D-mannosaminouronate; N-Acetylneuraminate 9-phosphate; D-Galactosamine 6-phosphate; UDP-6-sulfoquinovose; UDP-N-acetyl-D-galactosaminuronic acid; GDP-L-gulose; UDP-L-Ara4N; UDP-L-Ara4FN; UDP-L-Ara4O; Undecaprenyl phosphate alpha-L-Ara4FN; Undecaprenyl phosphate alpha-L-Ara4N; alpha-D-Arabinopyranose 1-phosphate; N-Acetylmuramic acid 6-phosphate; GDP-D-arabinopyranose; CDP-4-dehydro-3,6-dideoxy-D-glucose epimer; CDP-ascarylose; UDP-4-keto-rhamnose; N-Acetyl-alpha-D-galactosamine 1-phosphate; UDP-L-arabinofuranose; UDP-2,3-diacetamido-2,3-dideoxy-alpha-D-glucuronate; UDP-2,3-diacetamido-2,3-dideoxy-alpha-D-mannuronate; 1,6-Anhydro-N-acetyl-beta-muramate; UDP-2-acetamido-2,6-dideoxy-beta-L-arabino-hexos-4-ulose; UDP-4-amino-4,6-dideoxy-N-acetyl-beta-L-altrosamine; UDP-2,4-bis(acetamido)-2,4,6-trideoxy-beta-L-altropyranose; 2,4-Bis(acetamido)-2,4,6-trideoxy-beta-L-altropyranose; Pseudaminic acid; CMP-pseudaminic acid; UDP-N,N'-diacetylbacillosamine; UDP-2-acetamido-3-amino-2,3-dideoxy-alpha-D-glucuronate; UDP-2-acetamido-2-deoxy-alpha-D-ribo-hex-3-uluronate; N,N'-Diacetyllegionaminate; CMP-N,N'-diacetyllegionaminate; 2,4-Diacetamido-2,4,6-trideoxy-D-mannopyranose; GDP-4-amino-4,6-dideoxy-alpha-D-mannose; GDP-4-acetamido-4,6-dideoxy-alpha-D-mannose; 3-Deoxy-D-glycero-D-galacto-non-2-ulopyranosonate; N-Acetylmuramic acid alpha-1-phosphate; 3-Deoxy-D-glycero-D-galacto-non-2-ulopyranosonate 9-phosphate; CMP-3-deoxy-D-glycero-D-galacto-non-2-ulopyranosonate; alpha-D-Galactosamine 1-phosphate

The pathway described above: Amino sugar and nucleotide sugar metabolism - Pirellulimonas nuda
KEGG pathway pnd00520
Class: Metabolism > Carbohydrate metabolism

Modules complete in this genome:
  UDP-Gal biosynthesis, Gal => UDP-Gal (M00554)
  UDP-GlcA/GalA biosynthesis, UDP-Glc => UDP-GlcA => UDP-GalA (M00999)
  GDP-D-Rha4N biosynthesis, Fru-6P => GDP-D-Rha4N (M01006)
  GDP-Man biosynthesis, Fru-6P => GDP-Man (M01000)

Related pathways:
  Glycolysis / Gluconeogenesis; Pentose and glucuronate interconversions; Fructose and mannose metabolism; Galactose metabolism; Ascorbate and aldarate metabolism; Starch and sucrose metabolism; Polyketide sugar unit biosynthesis; Lipopolysaccharide biosynthesis; Peptidoglycan biosynthesis
